# Cell cycle organisation > mitosis and meiosis > sister chromatid separation > spindle assembly checkpoint machinery > mitotic checkpoint kinase (MPS1)

Organism: Cucumis sativus L.
Source: MapMan bin assignment (PLAZA 5.0)

Genes assigned to this bin (1):
- CsaV3_5G023250

Identifier: 13.3.4.5.6
Parent bin: Cell cycle organisation > mitosis and meiosis > sister chromatid separation > spindle assembly checkpoint machinery
